L-tryptophan biosynthesis in Galdieria sulphuraria

Class: Amino-acid biosynthesis. Proteins placed by automatic annotation (unreviewed entries).

Sub-pathway: L-tryptophan from chorismate
Step 4 of 5: indole-3-glycerol-phosphate synthase (EC 4.1.1.48). Genes: Gasu_26000 (M2XIT4), Gasu_33750 (M2XZW5)
  1-(2-carboxyphenylamino)-1-deoxy-D-ribulose 5-phosphate + H(+) = (1S,2R)-1-C-(indol-3-yl)glycerol 3-phosphate + CO2 + H2O [RHEA:23476]
Step 5 of 5: tryptophan synthase (EC 4.2.1.20). Genes: Gasu_56660 (M2WSD6), Gasu_40690 (M2XYI1)
  (1S,2R)-1-C-(indol-3-yl)glycerol 3-phosphate + L-serine = D-glyceraldehyde 3-phosphate + L-tryptophan + H2O [RHEA:10532]

Not placed at a step:
Other members. Genes: Gasu_16620 (M2Y5P0)
